Hexuronide and Hexuronate Degradation (SMP0438740, PW454484)

Organism: Helicobacter canadensis MIT 98-5491
Category: Metabolite Pathway / Metabolic
Propagated by homology from SMP0000854

Description
Beta-D-glucuronosides, D-glucuronate and D-fructuronate can be used as a source of carbon for E.coli. They are imported into E.coli's periplasmic space by membrane-associated protein (UidC/gusC), and are further imported into cytoplasm by hydrogen symporter. Beta-glucuronides undergoes hydrolysis by beta-D-glucuronidase to form D-glucuronate. D-glucuronate is isomerized by D-glucuronate isomerase to form D-fructuronate. D-fructuronate is further reduced to D-mannonate by D-mannonate oxidoreductase. D-mannonate dehydratase dehydrated to yield 2-dehydro-3-deoxy-D-gluconate. At this point, a common enzyme, 2-keto-3-deoxygluconokinase, phosphorylates 2-dehydro-3-deoxy-D-gluconate to yield 2-dehydro-3-deoxy-D-gluconate-6-phosphate. This product is then process by KHG/KDPG aldolase which in turn produces D-Glyceraldehyde 3-phosphate and Pyruvic Acid which then go into their respective sub pathways: glycolysis and pyruvate dehydrogenase. The pathway can also start from 3 other points: a hydrogen ion symporter (gluconate/fructuronate transporter GntP) of D-fructuronate, a hydrogen ion symporter (Hexuronate transporter) of aldehydo-D-galacturonate that spontaneously turns into D-tagaturonate. This compound can also be obtained by the reaction of aldehydo-L-galactonate with a NAD dependent l-galactonate oxidoreductase resulting in the release of NADH, hydrogen ion. Tagaturonate then undergoes an NADH-dependent reduction to D-altronate through an altronate oxidoreductase. D-altronate undergoes dehydration to yield 2-dehydro-3-deoxy-D-gluconate, the third and last point where the reaction can start from a hydrogen symporter of a 2-dehydro-3-deoy-D-gluconate.

Reactions among these elements
1. D-glucopyranuronate => aldehydo-D-glucuronate

Proteins
Transporter; Sodium/glutamate symporter; tRNA pseudouridine synthase B; succinate dehydrogenase; Phosphoribosylformylglycinamidine cyclo-ligase; Uncharacterized protein; Pyruvate dehydrogenase

Genes in the diagram
HCAN_0782

Compounds and other labels in the diagram
2-Keto-3-deoxy-6-phosphogluconic acid; 2-Keto-3-deoxy-D-gluconic acid; Adenosine diphosphate; Adenosine triphosphate; aldehydo-D-galacturonate; aldehydo-D-glucuronate; aldehydo-L-galactonate; Benzyl alcohol; Bilirubin diglucuronide; D-Altronate; D-fructuronate; D-glucopyranuronate; D-Glyceraldehyde 3-phosphate; D-mannonate; D-tagaturonate; Hydrogen Ion; NAD; NADH; Protein; Pyruvic acid; tRNA pseudouridine synthase B; Water; Zinc (II) ion